L-arginine biosynthesis in Priestia aryabhattai

Class: Amino-acid biosynthesis. Proteins placed by automatic annotation (unreviewed entries).

Sub-pathway: N(2)-acetyl-L-ornithine from L-glutamate
Step 1 of 4: amino-acid N-acetyltransferase (EC 2.3.1.1); glutamate N-acetyltransferase (EC 2.3.1.35). Genes: argJ (HNP21_002027, A0A7W3N9Q3)
  L-glutamate + acetyl-CoA = N-acetyl-L-glutamate + CoA + H(+) [RHEA:24292]
  N(2)-acetyl-L-ornithine + L-glutamate = N-acetyl-L-glutamate + L-ornithine [RHEA:15349]
Step 2 of 4: acetylglutamate kinase (EC 2.7.2.8). Genes: argB (HNP21_002028, A0A7W3N9I2)
  N-acetyl-L-glutamate + ATP = N-acetyl-L-glutamyl 5-phosphate + ADP [RHEA:14629]
Step 3 of 4: N-acetyl-gamma-glutamyl-phosphate reductase (EC 1.2.1.38). Genes: argC (HNP21_002026, A0A7W3N9Q5)
  N-acetyl-L-glutamate 5-semialdehyde + phosphate + NADP(+) = N-acetyl-L-glutamyl 5-phosphate + NADPH + H(+) [RHEA:21588]
Step 4 of 4: acetylornithine transaminase (EC 2.6.1.11). Genes: argD (HNP21_002029, A0A7W3N9I8)
  N(2)-acetyl-L-ornithine + 2-oxoglutarate = N-acetyl-L-glutamate 5-semialdehyde + L-glutamate [RHEA:18049]

Sub-pathway: carbamoyl phosphate from bicarbonate
Step 1 of 1: carbamoyl-phosphate synthase (glutamine-hydrolyzing) (EC 6.3.5.5). Genes: carA (HNP21_002030, A0A7W3N9J7), carA (HNP21_003767, A0A7W3NCV7)
  hydrogencarbonate + L-glutamine + 2 ATP + H2O = carbamoyl phosphate + L-glutamate + 2 ADP + phosphate + 2 H(+) [RHEA:18633]
  L-glutamine + H2O = L-glutamate + NH4(+) [RHEA:15889]
Step 1 of 1: carbamoyl-phosphate synthase (glutamine-hydrolyzing) (EC 6.3.5.5); carbamoyl-phosphate synthase (ammonia) (EC 6.3.4.16). Genes: carB (HNP21_002031, A0A7W3N9Q1), carB (HNP21_003768, A0A7W3NCX3)
  hydrogencarbonate + L-glutamine + 2 ATP + H2O = carbamoyl phosphate + L-glutamate + 2 ADP + phosphate + 2 H(+) [RHEA:18633]
  hydrogencarbonate + NH4(+) + 2 ATP = carbamoyl phosphate + 2 ADP + phosphate + 2 H(+) [RHEA:18029]

Sub-pathway: L-arginine from L-ornithine and carbamoyl phosphate
Step 2 of 3: argininosuccinate synthase (EC 6.3.4.5). Genes: argG (HNP21_003235, A0A7W3NBV4)
  L-citrulline + L-aspartate + ATP = 2-(N(omega)-L-arginino)succinate + AMP + diphosphate + H(+) [RHEA:10932]
Step 3 of 3: argininosuccinate lyase (EC 4.3.2.1). Genes: argH (HNP21_003236, A0A1S2C171), argH (HNP21_006237, A0A7W3NHD1)
  2-(N(omega)-L-arginino)succinate = fumarate + L-arginine [RHEA:24020]

Not placed at a step:
Other members. Genes: argR (HNP21_003566, A0A0J6Q200)
